L-tryptophan biosynthesis in Vagococcus carniphilus

Class: Amino-acid biosynthesis. Proteins placed by automatic annotation (unreviewed entries).

Sub-pathway: L-tryptophan from chorismate
Step 3 of 5: phosphoribosylanthranilate isomerase (EC 5.3.1.24). Genes: trpF (CBF28_07990, A0A430B433)
  N-(5-phospho-beta-D-ribosyl)anthranilate = 1-(2-carboxyphenylamino)-1-deoxy-D-ribulose 5-phosphate [RHEA:21540]
Step 5 of 5: tryptophan synthase (EC 4.2.1.20). Genes: CBF28_13905 (A0A430AQ46)
  (1S,2R)-1-C-(indol-3-yl)glycerol 3-phosphate + L-serine = D-glyceraldehyde 3-phosphate + L-tryptophan + H2O [RHEA:10532]
